DTDP-L-rhamnose biosynthesis in Rugosibacter aromaticivorans

Class: Carbohydrate biosynthesis. Proteins placed by automatic annotation (unreviewed entries).

Member: dTDP-4-dehydrorhamnose 3,5-epimerase (EC 5.1.3.13). Genes: PG1C_09070 (A0A0C5JA43)
  dTDP-4-dehydro-6-deoxy-alpha-D-glucose = dTDP-4-dehydro-beta-L-rhamnose [RHEA:16969]
Member: dTDP-4-dehydrorhamnose reductase (EC 1.1.1.133). Genes: PG1C_09090 (A0A0C5J0I4)
  dTDP-beta-L-rhamnose + NADP(+) = dTDP-4-dehydro-beta-L-rhamnose + NADPH + H(+) [RHEA:21796]
